Organism: Paenibacillus pini JCM 16418. Proteins placed by automatic annotation (unreviewed entries).

Sub-pathway: protein N(6)-(lipoyl)lysine from octanoyl-[acyl-carrier-protein]
Step 1 of 2: lipoyl(octanoyl) transferase (EC 2.3.1.181). Genes: lipB (JCM16418_3078, W7YKD6)
  octanoyl-[ACP] + L-lysyl-[protein] = N(6)-octanoyl-L-lysyl-[protein] + holo-[ACP] + H(+) [RHEA:17665]

Pathway: protein lipoylation via endogenous pathway (protein modification) in Paenibacillus pini JCM 16418.
